Lipoprotein biosynthesis (signal peptide cleavage) in Lentilactobacillus curieae

Class: Protein modification. Proteins placed by automatic annotation (unreviewed entries).

Other members. Genes: lspA (PL11_009060, A0A1S6QKA1)
